Organism: Eucalyptus grandis
Source: MapMan bin assignment (PLAZA 5.0)

Genes assigned to this bin (1):
- LOC104453753 (elongator complex protein 2)

MapMan bin: RNA biosynthesis > RNA polymerase II-dependent transcription > transcription elongation > ELONGATOR transcription elongation complex > component ELP2
Identifier: 15.3.5.2.2
Parent bin: RNA biosynthesis > RNA polymerase II-dependent transcription > transcription elongation > ELONGATOR transcription elongation complex
